(R)-mevalonate degradation in Afipia clevelandensis ATCC 49720

Class: Metabolic intermediate metabolism. Proteins placed by automatic annotation (unreviewed entries).

Sub-pathway: (S)-3-hydroxy-3-methylglutaryl-CoA from (R)-mevalonate
Step 1 of 1: hydroxymethylglutaryl-CoA reductase (EC 1.1.1.88). Genes: HMPREF9696_00129 (K8PLX0)
  (R)-mevalonate + 2 NAD(+) + CoA = (3S)-3-hydroxy-3-methylglutaryl-CoA + 2 NADH + 2 H(+) [RHEA:14833]
